EMBL GEMs Thalassobacillus devorans MSP14: Methionine Metabolism
Organism: Thalassobacillus devorans MSP14
22 reactions and 16 genes.
The model file names no subsystems; reactions are grouped by the subsystem or pathway that their identifiers have in BiGG, VMH, KEGG or MetaCyc, so a group may be only a fragment of its pathway.

1. Homoserine O trans acetylase, EC 2.3.1.31
   Acetyl-CoA + L-Homoserine <-> CoA + O Acetyl L homoserine  (cytosol)
   Genes: WP_028784237.1 or WP_028784785.1

2. O acetylhomoserine  thiol  lyase, EC 2.5.1.49
   Hydrogen sulfide + O Acetyl L homoserine -> Acetate + H+ + L-Homocysteine  (cytosol)
   Genes: WP_028784230.1 or WP_028784237.1

3. Adenosylhomocysteinase, EC 3.3.1.1
   S-Adenosyl-L-homocysteine + H2O <-> Adenosine + L-Homocysteine  (cytosol)

4. Cystathionine beta synthase, EC 4.2.1.22
   L-Homocysteine + L-Serine -> L-Cystathionine + H2O  (cytosol)
   Genes: WP_028783065.1

5. Cystathionine g lyase, EC 4.4.1.1
   L-Cystathionine + H2O -> 2-Oxobutanoate + L-Cysteine + Ammonium  (cytosol)
   Genes: WP_028784230.1 or WP_028784821.1

6. Metb1, EC 2.5.1.48
   L-Cysteine + O Acetyl L homoserine -> Acetate + L-Cystathionine + H+  (cytosol)
   Genes: WP_028784230.1

7. Cystathionine b-lyase, EC 4.4.1.8
   L-Cystathionine + H2O -> L-Homocysteine + Ammonium + Pyruvate  (cytosol)
   Genes: WP_028783563.1 or WP_028785100.1

8. Homocysteine S-methyltransferase, EC 2.1.1.10
   S-Adenosyl-L-methionine + L-Homocysteine -> S-Adenosyl-L-homocysteine + H+ + L-Methionine  (cytosol)
   Genes: WP_028783144.1

9. S-adenosylhomocysteine nucleosidase, EC 3.2.2.9
   S-Adenosyl-L-homocysteine + H2O -> Adenine + S-Ribosyl-L-homocysteine  (cytosol)
   Genes: WP_028783296.1 or WP_028784633.1

10. Methionine adenosyltransferase, EC 2.5.1.6
   ATP + H2O + L-Methionine -> S-Adenosyl-L-methionine + Phosphate + Diphosphate  (cytosol)
   Genes: WP_028783528.1

11. Methionine g lyase, EC 4.4.1.11
   H2O + L-Methionine -> 2-Oxobutanoate + Ammonium + Methanethiol  (cytosol)
   Genes: WP_028784230.1

12. Methionine oxidation (spontaneous)
   Hydrogen peroxide + L-Methionine -> H2O + L-Methionine Sulfoxide  (cytosol)
   Genes: none (spontaneous)

13. L-methionine-S-oxide reductase, EC 1.8.4.14
   L-Methionine Sulfoxide + Reduced thioredoxin -> H2O + L-Methionine + Oxidized thioredoxin  (cytosol)
   Genes: WP_028784852.1 or (WP_028784852.1 and WP_028785174.1)

14. Methionine oxidation 2 (spontaneous)
   Hydrogen peroxide + L-Methionine -> H2O + L-methionine-R-sulfoxide  (cytosol)
   Genes: none (spontaneous)

15. L-methionine-R-sulfoxide reductase, EC 1.8.4.14
   L-methionine-R-sulfoxide + Reduced thioredoxin -> H2O + L-Methionine + Oxidized thioredoxin  (cytosol)
   Genes: WP_028784852.1

16. Methionine synthase, EC 2.1.1.13
   5-Methyltetrahydrofolate + L-Homocysteine -> H+ + L-Methionine + 5,6,7,8-Tetrahydrofolate  (cytosol)
   Genes: WP_028783144.1 or WP_028784406.1 or WP_028784713.1

17. METS, EC 2.1.1.13
   5-Methyltetrahydrofolate + L-Homocysteine -> L-Methionine + 5,6,7,8-Tetrahydrofolate  (cytosol)
   Genes: WP_028784406.1 or WP_028784713.1

18. O-succinylhomoserine lyase (L-cysteine), EC 2.5.1.48
   L-Cysteine + O-Succinyl-L-homoserine -> L-Cystathionine + H+ + Succinate  (cytosol)
   Genes: WP_028784230.1 or WP_028784237.1 or WP_028784821.1

19. Homoserine O-succinyltransferase, EC 2.3.1.46
   L-Homoserine + Succinyl-CoA -> CoA + O-Succinyl-L-homoserine  (cytosol)
   Genes: WP_028784785.1

20. O succinylhomoserine lyase  H2S, EC 2.5.1.-, 2.5.1.48
   Hydrogen sulfide + O-Succinyl-L-homoserine -> L-Homocysteine + Succinate  (cytosol)
   Genes: WP_028784856.1

21. O-succinylhomoserine lyase (H2S), EC 2.5.1.48
   Hydrogen sulfide + O-Succinyl-L-homoserine -> H+ + L-Homocysteine + Succinate  (cytosol)
   Genes: WP_028784230.1 or WP_028784237.1 or WP_028784821.1

22. O succinylhomoserine lyase  elimination   reversible, EC 4.2.99.9
   H2O + O-Succinyl-L-homoserine -> 2-Oxobutanoate + H+ + Ammonium + Succinate  (cytosol)
   Genes: WP_028784230.1 or WP_028784821.1 or WP_028784856.1